UMP biosynthesis via de novo pathway in Periophthalmus magnuspinnatus

Class: Pyrimidine metabolism. Proteins placed by automatic annotation (unreviewed entries).

Sub-pathway: orotate from (S)-dihydroorotate (quinone route)
Step 1 of 1: dihydroorotate dehydrogenase (quinone) (EC 1.3.5.2). Genes: ENSPMGG00000023493.1 (A0A3B4BKA4)
  (S)-dihydroorotate + a quinone = orotate + a quinol [RHEA:30187]

Sub-pathway: UMP from orotate
Step 2 of 2: orotidine-5'-phosphate decarboxylase (EC 4.1.1.23); orotate phosphoribosyltransferase (EC 2.4.2.10). Genes: ENSPMGG00000021222.1 (A0A3B4B9D4)
  orotidine 5'-phosphate + H(+) = UMP + CO2 [RHEA:11596]
  orotidine 5'-phosphate + diphosphate = orotate + 5-phospho-alpha-D-ribose 1-diphosphate [RHEA:10380]
